Fatty acid degradation - Cedecea davisae
KEGG pathway cdav00071
Organism: Cedecea davisae (Prokaryotes > Bacteria > Enterobacteria > Cedecea)
Derived from the reference map by orthology, which does not show that the pathway is active here.
Only part of this genome's gene assignments is listed here.
Class: Metabolism > Lipid metabolism

[beta-Oxidation (module M00087, complete in this genome)]
(1) Palmitoyl-CoA => trans-Hexadec-2-enoyl-CoA. Palmitoyl-CoA + FAD <=> trans-Hexadec-2-enoyl-CoA + FADH2 (R01279, EC 1.3.99.-). Catalysed by acyl-CoA dehydrogenase: fadE (ACG1VR_18650).
(2) trans-Hexadec-2-enoyl-CoA <=> (S)-3-Hydroxyhexadecanoyl-CoA. (S)-3-Hydroxyhexadecanoyl-CoA <=> trans-Hexadec-2-enoyl-CoA + H2O (R04738, EC 4.2.1.17). Catalysed by 3-hydroxyacyl-CoA dehydrogenase / enoyl-CoA hydratase / 3-hydroxybutyryl-CoA epimerase / enoyl-CoA isomerase: fadB (ACG1VR_21905).
(3) (S)-3-Hydroxyhexadecanoyl-CoA <=> 3-Oxopalmitoyl-CoA. (S)-3-Hydroxyhexadecanoyl-CoA + NAD+ <=> 3-Oxopalmitoyl-CoA + NADH + H+ (R04737, EC 1.1.1.35). Catalysed by 3-hydroxyacyl-CoA dehydrogenase / enoyl-CoA hydratase / 3-hydroxybutyryl-CoA epimerase / enoyl-CoA isomerase: fadB.
(4) 3-Oxopalmitoyl-CoA <=> Tetradecanoyl-CoA + Acetyl-CoA. Tetradecanoyl-CoA + Acetyl-CoA <=> CoA + 3-Oxopalmitoyl-CoA (R03991, EC 2.3.1.16). Catalysed by acetyl-CoA acyltransferase: fadI (ACG1VR_06580), fadA (ACG1VR_21910).
(5) Tetradecanoyl-CoA => trans-Tetradec-2-enoyl-CoA. Tetradecanoyl-CoA + FAD <=> trans-Tetradec-2-enoyl-CoA + FADH2 (R03990, EC 1.3.99.-). Catalysed by acyl-CoA dehydrogenase: fadE.
(6) trans-Tetradec-2-enoyl-CoA <=> (S)-3-Hydroxytetradecanoyl-CoA. (S)-3-Hydroxytetradecanoyl-CoA <=> trans-Tetradec-2-enoyl-CoA + H2O (R04740, EC 4.2.1.17). Catalysed by 3-hydroxyacyl-CoA dehydrogenase / enoyl-CoA hydratase / 3-hydroxybutyryl-CoA epimerase / enoyl-CoA isomerase: fadB.
(7) (S)-3-Hydroxytetradecanoyl-CoA <=> 3-Oxotetradecanoyl-CoA. (S)-3-Hydroxytetradecanoyl-CoA + NAD+ <=> 3-Oxotetradecanoyl-CoA + NADH (R04739, EC 1.1.1.35). Catalysed by 3-hydroxyacyl-CoA dehydrogenase / enoyl-CoA hydratase / 3-hydroxybutyryl-CoA epimerase / enoyl-CoA isomerase: fadB.
(8) 3-Oxotetradecanoyl-CoA <=> Lauroyl-CoA + Acetyl-CoA. Lauroyl-CoA + Acetyl-CoA <=> CoA + 3-Oxotetradecanoyl-CoA (R03858, EC 2.3.1.16). Catalysed by acetyl-CoA acyltransferase: fadI, fadA.
(9) Lauroyl-CoA => 2-trans-Dodecenoyl-CoA. Lauroyl-CoA + FAD <=> 2-trans-Dodecenoyl-CoA + FADH2 (R03857, EC 1.3.99.-). Catalysed by acyl-CoA dehydrogenase: fadE.
(10) 2-trans-Dodecenoyl-CoA <=> (S)-3-Hydroxydodecanoyl-CoA. (S)-3-Hydroxydodecanoyl-CoA <=> 2-trans-Dodecenoyl-CoA + H2O (R04170, EC 4.2.1.17). Catalysed by 3-hydroxyacyl-CoA dehydrogenase / enoyl-CoA hydratase / 3-hydroxybutyryl-CoA epimerase / enoyl-CoA isomerase: fadB.
(11) (S)-3-Hydroxydodecanoyl-CoA <=> 3-Oxododecanoyl-CoA. (S)-3-Hydroxydodecanoyl-CoA + NAD+ <=> 3-Oxododecanoyl-CoA + NADH + H+ (R04741, EC 1.1.1.35). Catalysed by 3-hydroxyacyl-CoA dehydrogenase / enoyl-CoA hydratase / 3-hydroxybutyryl-CoA epimerase / enoyl-CoA isomerase: fadB.
(12) 3-Oxododecanoyl-CoA <=> Decanoyl-CoA + Acetyl-CoA. Decanoyl-CoA + Acetyl-CoA <=> CoA + 3-Oxododecanoyl-CoA (R04742, EC 2.3.1.16). Catalysed by acetyl-CoA acyltransferase: fadI, fadA.
(13) Decanoyl-CoA => trans-Dec-2-enoyl-CoA. Decanoyl-CoA + FAD <=> trans-Dec-2-enoyl-CoA + FADH2 (R04754, EC 1.3.99.-). Catalysed by acyl-CoA dehydrogenase: fadE.
(14) trans-Dec-2-enoyl-CoA <=> (S)-Hydroxydecanoyl-CoA. (S)-Hydroxydecanoyl-CoA <=> trans-Dec-2-enoyl-CoA + H2O (R04744, EC 4.2.1.17). Catalysed by 3-hydroxyacyl-CoA dehydrogenase / enoyl-CoA hydratase / 3-hydroxybutyryl-CoA epimerase / enoyl-CoA isomerase: fadB.
(15) (S)-Hydroxydecanoyl-CoA <=> 3-Oxodecanoyl-CoA. Reaction R04743.
(16) 3-Oxodecanoyl-CoA <=> Octanoyl-CoA + Acetyl-CoA. Octanoyl-CoA + Acetyl-CoA <=> CoA + 3-Oxodecanoyl-CoA (R03778, EC 2.3.1.16). Catalysed by acetyl-CoA acyltransferase: fadI, fadA.
(17) Octanoyl-CoA => trans-Oct-2-enoyl-CoA. Octanoyl-CoA + FAD <=> trans-Oct-2-enoyl-CoA + FADH2 (R03777, EC 1.3.99.-). Catalysed by acyl-CoA dehydrogenase: fadE.
(18) trans-Oct-2-enoyl-CoA <=> (S)-3-Hydroxyoctanoyl-CoA. (S)-3-Hydroxyoctanoyl-CoA <=> trans-Oct-2-enoyl-CoA + H2O (R04746, EC 4.2.1.17). Catalysed by 3-hydroxyacyl-CoA dehydrogenase / enoyl-CoA hydratase / 3-hydroxybutyryl-CoA epimerase / enoyl-CoA isomerase: fadB.
(19) (S)-3-Hydroxyoctanoyl-CoA <=> 3-Oxooctanoyl-CoA. (S)-3-Hydroxyoctanoyl-CoA + NAD+ <=> 3-Oxooctanoyl-CoA + NADH + H+ (R04745, EC 1.1.1.35). Catalysed by 3-hydroxyacyl-CoA dehydrogenase / enoyl-CoA hydratase / 3-hydroxybutyryl-CoA epimerase / enoyl-CoA isomerase: fadB.
(20) 3-Oxooctanoyl-CoA <=> Hexanoyl-CoA + Acetyl-CoA. Hexanoyl-CoA + Acetyl-CoA <=> CoA + 3-Oxooctanoyl-CoA (R04747, EC 2.3.1.16). Catalysed by acetyl-CoA acyltransferase: fadI, fadA.
(21) Hexanoyl-CoA => trans-Hex-2-enoyl-CoA. Hexanoyl-CoA + FAD <=> trans-Hex-2-enoyl-CoA + FADH2 (R04751, EC 1.3.99.-). Catalysed by acyl-CoA dehydrogenase: fadE.
(22) trans-Hex-2-enoyl-CoA <=> (S)-Hydroxyhexanoyl-CoA. (S)-Hydroxyhexanoyl-CoA <=> trans-Hex-2-enoyl-CoA + H2O (R04749, EC 4.2.1.17). Catalysed by 3-hydroxyacyl-CoA dehydrogenase / enoyl-CoA hydratase / 3-hydroxybutyryl-CoA epimerase / enoyl-CoA isomerase: fadB.
(23) (S)-Hydroxyhexanoyl-CoA <=> 3-Oxohexanoyl-CoA. (S)-Hydroxyhexanoyl-CoA + NAD+ <=> 3-Oxohexanoyl-CoA + NADH + H+ (R04748, EC 1.1.1.35). Catalysed by 3-hydroxyacyl-CoA dehydrogenase / enoyl-CoA hydratase / 3-hydroxybutyryl-CoA epimerase / enoyl-CoA isomerase: fadB.
(24) 3-Oxohexanoyl-CoA <=> Butanoyl-CoA + Acetyl-CoA. Acetyl-CoA + Butanoyl-CoA <=> CoA + 3-Oxohexanoyl-CoA (R01177, EC 2.3.1.16). Catalysed by acetyl-CoA acyltransferase: fadI, fadA.
(25) Butanoyl-CoA => Crotonoyl-CoA. Butanoyl-CoA + FAD <=> FADH2 + Crotonoyl-CoA (R01175, EC 1.3.99.-). Catalysed by acyl-CoA dehydrogenase: fadE.
(26) Crotonoyl-CoA <=> (S)-3-Hydroxybutanoyl-CoA. (S)-3-Hydroxybutanoyl-CoA <=> Crotonoyl-CoA + H2O (R03026, EC 4.2.1.17). Catalysed by 3-hydroxyacyl-CoA dehydrogenase / enoyl-CoA hydratase / 3-hydroxybutyryl-CoA epimerase / enoyl-CoA isomerase: fadB.
(27) (S)-3-Hydroxybutanoyl-CoA <=> Acetoacetyl-CoA. (S)-3-Hydroxybutanoyl-CoA + NAD+ <=> Acetoacetyl-CoA + NADH + H+ (R01975, EC 1.1.1.35). Catalysed by 3-hydroxyacyl-CoA dehydrogenase / enoyl-CoA hydratase / 3-hydroxybutyryl-CoA epimerase / enoyl-CoA isomerase: fadB.
(28) Acetoacetyl-CoA <=> Acetyl-CoA. 2 Acetyl-CoA <=> CoA + Acetoacetyl-CoA (R00238, EC 2.3.1.16). Catalysed by acetyl-CoA acyltransferase: fadI, fadA.

[Further reactions]
* Hexadecanoic acid <=> Palmitoyl-CoA. ATP + Hexadecanoic acid + CoA <=> AMP + Palmitoyl-CoA + Diphosphate (R01280, EC 6.2.1.3). Catalysed by long-chain-fatty-acid---CoA ligase: fadD (ACG1VR_09605).
* (S)-3-Hydroxybutanoyl-CoA <=> (R)-3-Hydroxybutanoyl-CoA (R03276, EC 5.1.2.3). Catalysed by 3-hydroxyacyl-CoA dehydrogenase / enoyl-CoA hydratase / 3-hydroxybutyryl-CoA epimerase / enoyl-CoA isomerase: fadB.
* Acyl-carrier protein + Long-chain fatty acid <=> Long-chain acyl-[acyl-carrier protein]. ATP + Long-chain fatty acid + Acyl-carrier protein <=> AMP + Diphosphate + Long-chain acyl-[acyl-carrier protein] (R01406, EC 6.2.1.20). Catalysed by acyl-[acyl-carrier-protein]-phospholipid O-acyltransferase / long-chain-fatty-acid--[acyl-carrier-protein] ligase: aas (ACG1VR_03680).
* cis,cis-3,6-Dodecadienoyl-CoA <=> trans,cis-Lauro-2,6-dienoyl-CoA (R04756, EC 5.3.3.8). Catalysed by 3-hydroxyacyl-CoA dehydrogenase / enoyl-CoA hydratase / 3-hydroxybutyryl-CoA epimerase / enoyl-CoA isomerase: fadB.
* Primary alcohol <=> Aldehyde. Primary alcohol + NAD+ <=> Aldehyde + NADH + H+ (R00623, EC 1.1.1.1). Catalysed by acetaldehyde dehydrogenase / alcohol dehydrogenase: adhE (ACG1VR_10260).

[Modules complete in this genome]
* beta-Oxidation, acyl-CoA synthesis (M00086)
* beta-Oxidation (M00087)
